AGORA2 Rothia aeria F0474: NAD metabolism
Organism: Rothia aeria F0474
9 reactions and 7 genes.

1. NAD Kinase (NADK), EC 2.7.1.23
   ATP + NAD+ → ADP + H+ + NADP+  (cytosol)
   Genes: g.24422.CDS.378

2. NAD kinase (dTTP) (NADK2), EC 2.7.1.23
   dTTP + NAD+ → dTDP + H+ + NADP+  (cytosol)
   Genes: g.24422.CDS.378

3. nicotinamide-nucleotide adenylyltransferase (NMNAT), EC 2.7.7.1, 2.7.7.18
   ATP + H+ + NMN → NAD+ + Diphosphate  (cytosol)
   Genes: g.24422.CDS.491

4. NMN phosphatase (NMNPH), EC 3.1.3.2
   ADP + H+ + NMN → ATP + N-Ribosylnicotinamide  (cytosol)
   Genes: g.24422.CDS.2049

5. nicotinamidase (NNAM), EC 3.5.1.19
   H2O + Nicotinamide → Nicotinate + Ammonium  (cytosol)
   Genes: g.24422.CDS.1002

6. NAPRTase (NAPRT), EC 2.4.2.11
   H+ + Nicotinate + 5-Phospho-alpha-D-ribose 1-diphosphate → Nicotinate D-ribonucleotide + Diphosphate  (cytosol)
   Genes: g.24422.CDS.1809

7. Nicotinate-Nucleotide Adenylyltransferase (NNATr), EC 2.7.7.1, 2.7.7.18
   ATP + H+ + Nicotinate D-ribonucleotide → Deamino-NAD+ + Diphosphate  (cytosol)
   Genes: 1125724.3.379.peg

8. NAD synthase (nh3) (NADS1), EC 6.3.1.5, 6.3.5.1
   ATP + Deamino-NAD+ + Ammonium → AMP + H+ + NAD+ + Diphosphate  (cytosol)
   Genes: 1125724.3.1029.peg

9. Nicotinate-nucleotide dimethylbenzimidazole phosphoribosyltransferase (NNDMBRT), EC 2.4.2.21
   5,6-Dimethylbenzimidazole + Nicotinate D-ribonucleotide → N1-(5-Phospho-alpha-D-ribosyl)-5,6-dimethylbenzimidazole + H+ + Nicotinate  (cytosol)

Genes: g.24422.CDS.378, 1125724.3.1029.peg, g.24422.CDS.1809, g.24422.CDS.491, g.24422.CDS.2049, g.24422.CDS.1002, 1125724.3.379.peg